(S)-allantoin degradation in Thauera phenylacetica B4P

Class: Nitrogen metabolism. Proteins placed by automatic annotation (unreviewed entries).

Sub-pathway: (S)-ureidoglycolate from allantoate (aminidohydrolase route)
Step 1 of 1: allantoicase (EC 3.5.3.4). Genes: alc (C667_14449, N6ZP85)
  allantoate + H2O = (S)-ureidoglycolate + urea [RHEA:11016]

Not placed at a step:
Member: ureidoglycolate lyase (EC 4.3.2.3). Genes: allA (C667_14444, N6YPZ9)
  (S)-ureidoglycolate = urea + glyoxylate [RHEA:11304]
